Organism: Mus musculus
Source: Rat Genome Database disease ontology annotations
Evidence codes: ISO sequence orthology

Genes annotated directly (1):
- Pnpla6 (patatin-like phospholipase domain containing 6): ISO from CTD; ISO from OMIM; ISO from ClinVar PMID:25033069

Disease: Oliver-McFarlane syndrome
A syndrome characterized by trichomegaly, severe chorioretinal atrophy and multiple pituitary hormone deficiencies that has material basis in homozygous or compound heterozygous mutation in PNPLA6 on 19p13.2.
Identifier: DOID:0111271
Synonyms: congenital trichomegaly, pigmentary retinal degeneration, and short stature; long eyelashes-intellectual disability syndrome; long eyelashes, mental retardation; long eyelashes with mental retardation; OMCS; trichomegaly, pigmentary retina degeneration, dwarfism
Parent terms: is a autosomal recessive disease; is a ptosis; is a retinitis pigmentosa; is a intellectual disability; is a syndrome; is a hypertrichosis; is a Dwarfism; is a Developmental Disabilities
